Pathway: Pyrimidine metabolism - Thermosynechococcus sp. NK55
KEGG pathway thn00240
Organism: Thermosynechococcus sp. NK55 (Prokaryotes > Bacteria > Cyanobacteriota > Thermosynechococcus)
Derived from the reference map by orthology, which does not show that the pathway is active here.
Class: Metabolism > Nucleotide metabolism

[Pyrimidine ribonucleotide biosynthesis, UMP => UDP/UTP,CDP/CTP (module M00052, complete in this genome)]
1. UMP <=> UDP. ATP + UMP <=> ADP + UDP (R00158, EC 2.7.4.22). Catalysed by uridylate kinase: pyrH (NK55_09055).
2. UDP <=> UTP. ATP + UDP <=> ADP + UTP (R00156, EC 2.7.4.6). Catalysed by nucleoside-diphosphate kinase: ndk (NK55_00705).
3. UTP => CTP. ATP + UTP + Ammonia <=> ADP + Orthophosphate + CTP (R00571, EC 6.3.4.2). Catalysed by CTP synthase: pyrG (NK55_10360). Alternatively: ATP + UTP + L-Glutamine + H2O <=> ADP + Orthophosphate + CTP + L-Glutamate (R00573, EC 6.3.4.2). Catalysed by CTP synthase: pyrG.
4. CTP <=> CDP. ATP + CDP <=> ADP + CTP (R00570, EC 2.7.4.6). Catalysed by nucleoside-diphosphate kinase: ndk.

[De novo pyrimidine biosynthesis, glutamine (+ PRPP) => UMP (module M00051, partly present)]
1. L-Glutamine => Carbamoyl phosphate. 2 ATP + L-Glutamine + HCO3- + H2O <=> 2 ADP + Orthophosphate + L-Glutamate + Carbamoyl phosphate (R00575, EC 6.3.5.5). Catalysed by carbamoyl-phosphate synthase large subunit: carB (NK55_08940); carbamoyl-phosphate synthase small subunit: carA (NK55_10320).
2. Carbamoyl phosphate => N-Carbamoyl-L-aspartate. Carbamoyl phosphate + L-Aspartate <=> Orthophosphate + N-Carbamoyl-L-aspartate (R01397, EC 2.1.3.2). Catalysed by aspartate carbamoyltransferase catalytic subunit: pyrB (NK55_04430).
3. N-Carbamoyl-L-aspartate <=> (S)-Dihydroorotate. (S)-Dihydroorotate + H2O <=> N-Carbamoyl-L-aspartate (R01993, EC 3.5.2.3). Catalysed by dihydroorotase: NK55_01370, pyrC (NK55_04300).
4. (S)-Dihydroorotate <=> Orotate. (S)-Dihydroorotate + Quinone <=> Orotate + Hydroquinone (R01868, EC 1.3.5.2). Catalysed by dihydroorotate dehydrogenase: pyrD (NK55_11875).
5. Orotate + 5-Phospho-alpha-D-ribose 1-diphosphate <=> Orotidine 5'-phosphate. Orotidine 5'-phosphate + Diphosphate <=> Orotate + 5-Phospho-alpha-D-ribose 1-diphosphate (R01870, EC 2.4.2.10). Catalysed by orotate phosphoribosyltransferase: pyrE (NK55_05820).
6. Orotidine 5'-phosphate => UMP. Orotidine 5'-phosphate <=> UMP + CO2 (R00965, EC 4.1.1.23). Catalysed by orotidine-5'-phosphate decarboxylase: pyrF (NK55_09015).

[Further reactions]
* dUDP <=> dUTP. ATP + dUDP <=> ADP + dUTP (R02331, EC 2.7.4.6). Catalysed by nucleoside-diphosphate kinase: ndk.
* dTMP => dTDP. ATP + dTMP <=> ADP + dTDP (R02094, EC 2.7.4.9). Catalysed by dTMP kinase: tmk (NK55_08285).
* dTDP <=> dTTP. ATP + dTDP <=> ADP + dTTP (R02093, EC 2.7.4.6). Catalysed by nucleoside-diphosphate kinase: ndk.
* Uracil => UMP. UMP + Diphosphate <=> Uracil + 5-Phospho-alpha-D-ribose 1-diphosphate (R00966, EC 2.4.2.9). Catalysed by uracil phosphoribosyltransferase: upp (NK55_05480); pyrimidine operon attenuation protein / uracil phosphoribosyltransferase: pyrR (NK55_08165).
* UMP => Uridine. UMP + H2O <=> Uridine + Orthophosphate (R00963, EC 3.1.3.5). Catalysed by 5'-nucleotidase: NK55_03400; 5'/3'-nucleotidase: surE (NK55_05575).
* dUMP => dUDP. ATP + dUMP <=> ADP + dUDP (R02098, EC 2.7.4.9). Catalysed by dTMP kinase: tmk.
* dUMP => Deoxyuridine. dUMP + H2O <=> Deoxyuridine + Orthophosphate (R02102, EC 3.1.3.5). Catalysed by 5'-nucleotidase: NK55_03400; 5'/3'-nucleotidase: surE.
* dTMP => Thymidine. dTMP + H2O <=> Thymidine + Orthophosphate (R01569, EC 3.1.3.5). Catalysed by 5'-nucleotidase: NK55_03400; 5'/3'-nucleotidase: surE.
* dTTP => dTMP. dTTP + H2O <=> dTMP + Diphosphate (R11323, EC 3.6.1.-). Catalysed by nucleoside triphosphate pyrophosphatase: maf (NK55_03245).
* UTP => UMP. UTP + H2O <=> UMP + Diphosphate (R00662, EC 3.6.1.-). Catalysed by nucleoside triphosphate pyrophosphatase: maf.
* UTP => dUTP. dUTP + Thioredoxin disulfide + H2O <=> UTP + Thioredoxin (R02023, EC 1.17.4.2). Catalysed by ribonucleotide reductase, class II: nrdJ (NK55_03120).
* CTP => CMP. CTP + H2O <=> CMP + Diphosphate (R00515, EC 3.6.1.-). Catalysed by nucleoside triphosphate pyrophosphatase: maf.
* Cytosine => Uracil. Cytosine + H2O <=> Uracil + Ammonia (R00974, EC 3.5.4.1). Catalysed by cytosine/creatinine deaminase: codA (NK55_07130).
* CMP => Cytidine. CMP + H2O <=> Cytidine + Orthophosphate (R00511, EC 3.1.3.5). Catalysed by 5'-nucleotidase: NK55_03400; 5'/3'-nucleotidase: surE.
* CMP <=> CDP. ATP + CMP <=> ADP + CDP (R00512, EC 2.7.4.25). Catalysed by pantoate ligase / CMP/dCMP kinase: panC (NK55_00740).
* dCDP <=> dCTP. ATP + dCDP <=> ADP + dCTP (R02326, EC 2.7.4.6). Catalysed by nucleoside-diphosphate kinase: ndk.
* dCMP => Deoxycytidine. dCMP + H2O <=> Deoxycytidine + Orthophosphate (R01664, EC 3.1.3.5). Catalysed by 5'-nucleotidase: NK55_03400; 5'/3'-nucleotidase: surE.
* dCMP <=> dCDP. ATP + dCMP <=> ADP + dCDP (R01665, EC 2.7.4.25). Catalysed by pantoate ligase / CMP/dCMP kinase: panC.
* 2'-Deoxy-5-hydroxymethylcytidine-5'-diphosphate => 2'-Deoxy-5-hydroxymethylcytidine-5'-triphosphate. 2'-Deoxy-5-hydroxymethylcytidine-5'-diphosphate + ATP <=> 2'-Deoxy-5-hydroxymethylcytidine-5'-triphosphate + ADP (R00139, EC 2.7.4.6). Catalysed by nucleoside-diphosphate kinase: ndk.
* dCTP => dUTP. dCTP + H2O <=> dUTP + Ammonia (R02325, EC 3.5.4.13). Catalysed by dCTP deaminase: dcd (NK55_10685).
* CTP => dCTP. dCTP + Thioredoxin disulfide + H2O <=> CTP + Thioredoxin (R02022, EC 1.17.4.2). Catalysed by ribonucleotide reductase, class II: nrdJ.
* 5-Methylcytosine => Thymine. 5-Methylcytosine + H2O <=> Thymine + Ammonia (R01411, EC 3.5.4.1). Catalysed by cytosine/creatinine deaminase: codA.
* 3'-UMP => Uridine. 3'-UMP + H2O <=> Uridine + Orthophosphate (R01877, EC 3.1.3.6). Catalysed by 5'/3'-nucleotidase: surE.
* 3'-CMP => Cytidine. 3'-CMP + H2O <=> Cytidine + Orthophosphate (R02370, EC 3.1.3.6). Catalysed by 5'/3'-nucleotidase: surE.

[Modules complete in this genome]
* Pyrimidine ribonucleotide biosynthesis, UMP => UDP/UTP,CDP/CTP (M00052)
